Pathway: Various types of N-glycan biosynthesis - Aristolochia californica
KEGG pathway acak00513
Organism: Aristolochia californica (Eukaryotes > Plants > other Core angiosperms > Birthwort family)
Genes are placed on KEGG's reference pathway by orthology. The organism may not use every step.
Only part of this genome's gene assignments is listed here.
Class: Metabolism > Glycan biosynthesis and metabolism

Reactions
  (Glc)3 (GlcNAc)2 (Man)9 (PP-Dol)1 + Protein asparagine => Dolichyl diphosphate + (Glc)3 (GlcNAc)2 (Man)9 (Asn)1. Protein asparagine + G00008 <=> Dolichyl diphosphate + G00009 (R05976, EC 2.4.99.18). Catalysed by dolichyl-diphosphooligosaccharide---protein glycosyltransferase: 137938146, 137945019, 137952818; dolichyl-diphosphooligosaccharide---protein glycosyltransferase subunit 1 (ribophorin I): 137938706, 137944947, 137959954, 137962923; dolichyl-diphosphooligosaccharide---protein glycosyltransferase subunit 2 (ribophorin II): 137967085; dolichyl-diphosphooligosaccharide---protein glycosyltransferase subunit DAD1/OST2: 137934519; dolichyl-diphosphooligosaccharide---protein glycosyltransferase subunit DDOST/WBP1: 137956650, 137959819; dolichyl-diphosphooligosaccharide---protein glycosyltransferase subunit MAGT1/TUSC3: 137956626, 137961989; oligosaccharyltransferase complex subunit OSTC: 137936886; transmembrane protein 258: 137946974, 137950605; dolichyl-diphosphooligosaccharide--protein glycosyltransferase subunit KCP2: 137963751.
  (GlcNAc)2 (Man)9 (Asn)1 => (GlcNAc)2 (Man)8 (Asn)1. H2O + G00011 <=> D-Mannose + G10694 (R06722, EC 3.2.1.209). Catalysed by endoplasmic reticulum Man9GlcNAc2 1,2-alpha-mannosidase: 137934890, 137962526.
  (GlcNAc)2 (Man)8 (Asn)1 => (GlcNAc)2 (Man)5 (Asn)1. G10694 + 3 H2O <=> G00012 + 3 D-Mannose (R12479, EC 3.2.1.113). Catalysed by mannosyl-oligosaccharide alpha-1,2-mannosidase: 137936671, 137940406.
  (GlcNAc)2 (Man)5 (Asn)1 => (GlcNAc)3 (Man)5 (Asn)1. UDP-N-acetyl-D-glucosamine + G00012 <=> UDP + G00013 (R05983, EC 2.4.1.101). Catalysed by alpha-1,3-mannosyl-glycoprotein beta-1,2-N-acetylglucosaminyltransferase: 137938912.
  (GlcNAc)3 (Man)5 (Asn)1 => (GlcNAc)3 (Man)3 (Asn)1. G00013 + 2 H2O <=> G00014 + 2 alpha-D-Mannose (R05984, EC 3.2.1.114). Catalysed by alpha-mannosidase II: 137941054.
  (GlcNAc)3 (Man)3 (Asn)1 => (GlcNAc)4 (Man)3 (Asn)1. UDP-N-acetyl-D-glucosamine + G00014 <=> UDP + G00015 (R05985, EC 2.4.1.143). Catalysed by alpha-1,6-mannosyl-glycoprotein beta-1,2-N-acetylglucosaminyltransferase: 137966658.
  (GlcNAc)4 (Man)3 (Asn)1 => (GlcNAc)4 (Man)3 (Xyl)1 (Asn)1. UDP-D-xylose + G00015 <=> UDP + G00179 (R06016, EC 2.4.2.38). Catalysed by glycoprotein 2-beta-D-xylosyltransferase: 137940270.
  UDP-N-acetyl-D-glucosamine + N-Acetyl-D-glucosaminyldiphosphodolichol <=> UDP + N,N'-Chitobiosyldiphosphodolichol (R05970, EC 2.4.1.141). Catalysed by beta-1,4-N-acetylglucosaminyltransferase: 137951886; beta-1,4-N-acetylglucosaminyltransferase: 137948756, 137948827.
  GDP-D-mannose + N,N'-Chitobiosyldiphosphodolichol <=> GDP + G00003 (R05972, EC 2.4.1.142). Catalysed by beta-1,4-mannosyltransferase: 137953702, 137959831.
  GDP-D-mannose + G00003 <=> GDP + G00004 (R05973, EC 2.4.1.132). Catalysed by alpha-1,3/alpha-1,6-mannosyltransferase: 137949843.
  G00005 + GDP-D-mannose <=> G10526 + GDP (R06127, EC 2.4.1.131). Catalysed by alpha-1,2-mannosyltransferase: 137953861.
  G10526 + GDP-D-mannose <=> G00006 + GDP (R06128, EC 2.4.1.131). Catalysed by alpha-1,2-mannosyltransferase: 137953861.
  GDP-D-mannose + G00004 <=> GDP + G00005 (R06238, EC 2.4.1.257). Catalysed by alpha-1,3/alpha-1,6-mannosyltransferase: 137949843.
  Dolichyl phosphate D-mannose + G00006 <=> Dolichyl phosphate + G10595 (R06258, EC 2.4.1.258). Catalysed by alpha-1,3-mannosyltransferase: 137956131.
  Dolichyl phosphate D-mannose + G10596 <=> Dolichyl phosphate + G10597 (R06260, EC 2.4.1.260). Catalysed by alpha-1,6-mannosyltransferase: 137934163.
  Dolichyl phosphate D-mannose + G10597 <=> Dolichyl phosphate + G00007 (R06261, EC 2.4.1.261). Catalysed by alpha-1,2-mannosyltransferase: 137960461.

Interactions and regulation (reference wiring, genes placed by orthology)
  Key: -> activation, -| inhibition, => induced expression, =| repressed expression, --- binding, -+- dissociation, ..> indirect effect, -/- lost interaction, ... state change.
  137934890 [MAN1B]/137962526 [MAN1B] is linked to 137936671 [MAN1A_C]/137940406 [MAN1A_C] (relation type not given)
  137936671 [MAN1A_C]/137940406 [MAN1A_C] is linked to 137938912 [MGAT1] (relation type not given)
  137938912 [MGAT1] is linked to 137941054 [MAN2] (relation type not given)
  137941054 [MAN2] is linked to 137966658 [MGAT2] (relation type not given)
  137966658 [MGAT2] is linked to 137940270 [XYLT] (relation type not given)

Other genes on the map
  137959976: alpha-1,4-fucosyltransferase [K14412; EC 2.4.1.65]

Modules complete in this genome
  N-glycosylation by oligosaccharyltransferase (M00072)
